Organism: Aegilops tauschii
Source: MapMan bin assignment (PLAZA 5.0)

Genes assigned to this bin (1):
- AET2Gv20415500

MapMan bin: Multi-process regulation > circadian clock system > circadian clock regulator (TIC)
Identifier: 27.1.7
Parent bin: Multi-process regulation > circadian clock system
